Lipoprotein biosynthesis (signal peptide cleavage) in Vreelandella zhuhanensis

Class: Protein modification. Proteins placed by automatic annotation (unreviewed entries).

Other members. Genes: lspA (GPM19_12610, A0A7X3H296)
